One subsystem of EMBL GEMs Thermotoga neapolitana DSM 4359, a genome-scale metabolic model of Thermotoga neapolitana DSM 4359: 23 reactions and 19 genes.
The model file names no subsystems; reactions are grouped by the subsystem or pathway that their identifiers have in BiGG, VMH, KEGG or MetaCyc, so a group may be only a fragment of its pathway.

reaction | equation | compartment | EC | gene rule | PMID
Adenosylmethionine decarboxylase | S-Adenosyl-L-methionine + H+ → S-Adenosylmethioninamine + CO2 | cytosol | 4.1.1.50 | WP_038068175.1 | -
Spermidine synthase | S-Adenosylmethioninamine + Putrescine → 5-Methylthioadenosine + H+ + Spermidine | cytosol | 2.5.1.16 | WP_038068177.1 | -
Methylthioadenosine nucleosidase | 5-Methylthioadenosine + H2O → 5-Methylthio-D-ribose + Adenine | cytosol | 3.2.2.9 | WP_008195634.1 | -
5  methylthioadenosine phosphorylase | 5-Methylthioadenosine + Phosphate → Adenine + 5-Methylthio-5-deoxy-D-ribose 1-phosphate | cytosol | 2.4.2.28 | - | -
5-methylthioribose-1-phosphate isomerase | 5-Methylthio-5-deoxy-D-ribose 1-phosphate ⇌ 5-Methylthio-5-deoxy-D-ribulose 1-phosphate | cytosol | 5.3.1.23 | WP_015920078.1 or WP_038067553.1 | -
5-Methylthio-5-deoxy-D-ribulose 1-phosphate dehydratase | 5-Methylthio-5-deoxy-D-ribulose 1-phosphate → H2O + 2,3-diketo-5-methylthio-1-phosphopentane | cytosol | 4.2.1.109 | - | -
2,3-diketo-5-methylthio-1-phosphopentane degradation reaction | 3 H2O + 2 NAD+ + 2,3-diketo-5-methylthio-1-phosphopentane → Formate + 4 H+ + 2 NADH + Phosphate + 2-keto-4-methylthiobutyrate | cytosol | - | - | -
2-keto-4-methylthiobutyrate transamination | L-Glutamate + 2-keto-4-methylthiobutyrate → 2-Oxoglutarate + L-Methionine | cytosol | 2.6.1.5, 2.6.1.57 | WP_038067828.1 | -
N-acetyl-g-glutamyl-phosphate reductase | N-Acetyl-L-glutamate 5-semialdehyde + NADP+ + Phosphate ⇌ N-Acetyl-L-glutamyl 5-phosphate + H+ + NADPH | cytosol | 1.2.1.38 | WP_015919673.1 | -
Carbamoyl-phosphate synthase (glutamine-hydrolysing) | 2 ATP + L-Glutamine + H2O + Bicarbonate → 2 ADP + Carbamoyl phosphate + L-Glutamate + 2 H+ + Phosphate | cytosol | 6.3.5.5 | WP_012644996.1 and WP_012644997.1 | -
Ornithine carbamoyltransferase | Carbamoyl phosphate + Ornithine ⇌ L-Citrulline + H+ + Phosphate | cytosol | 2.1.3.3 | WP_015919935.1 | -
Argininosuccinate synthase | L-Aspartate + ATP + L-Citrulline → AMP + N(omega)-(L-Arginino)succinate + H+ + Diphosphate | cytosol | 6.3.4.5 | WP_015919675.1 | -
Argininosuccinate lyase | N(omega)-(L-Arginino)succinate ⇌ L-Arginine + Fumarate | cytosol | 4.3.2.1 | WP_015919674.1 | -
N-acetylglutamate synthase | Acetyl-CoA + L-Glutamate → N-Acetyl-L-glutamate + CoA + H+ | cytosol | 2.3.1.1 | WP_015919672.1 | -
Acetylglutamate kinase | N-Acetyl-L-glutamate + ATP → N-Acetyl-L-glutamyl 5-phosphate + ADP | cytosol | 2.7.2.8 | WP_015919671.1 | -
Glutamate 5-kinase | ATP + L-Glutamate → ADP + L-Glutamate 5-phosphate | cytosol | 2.7.2.11 | WP_015918884.1 | -
Glutamate-5-semialdehyde dehydrogenase | L-Glutamate 5-phosphate + H+ + NADPH → L-Glutamate 5-semialdehyde + NADP+ + Phosphate | cytosol | 1.2.1.41 | WP_038066583.1 | -
L-glutamate 5-semialdehyde dehydratase (spontaneous) | L-Glutamate 5-semialdehyde → 1-Pyrroline-5-carboxylate + H+ + H2O | cytosol | - | none (spontaneous) | -
Pyrroline-5-carboxylate reductase | 1-Pyrroline-5-carboxylate + 2 H+ + NADPH → NADP+ + L-Proline | cytosol | 1.5.1.2 | WP_012644973.1 | -
N-acetylornithine deacetylase | N-Acetyl-L-glutamate 5-semialdehyde + H2O → Acetate + L-Glutamate 5-semialdehyde | cytosol | - | - | -
Ornithine Decarboxylase | H+ + Ornithine → CO2 + Putrescine | cytosol | 4.1.1.17 | WP_015919301.1 | -
Succinate-semialdehyde dehydrogenase (NAD) | H2O + NAD+ + Succinic semialdehyde → 2 H+ + NADH + Succinate | cytosol | 1.2.1.24 | WP_015918867.1 | -
Succinate-semialdehyde dehydrogenase (NADP) | H2O + NADP+ + Succinic semialdehyde → 2 H+ + NADPH + Succinate | cytosol | 1.2.1.79 | WP_015918867.1 | -

Genes: WP_015919671.1, WP_015919672.1, WP_038068175.1, WP_015919673.1, WP_015919674.1, WP_015919675.1, WP_012644996.1, WP_012644997.1, WP_038066583.1, WP_015918884.1, WP_008195634.1, WP_015920078.1, WP_038067553.1, WP_015919935.1, WP_015919301.1, WP_012644973.1, WP_038068177.1, WP_015918867.1, WP_038067828.1

Subsystem: Arginine and proline metabolism